5,6,7,8-tetrahydromethanopterin biosynthesis in Pyrococcus horikoshii OT3

Class: Cofactor biosynthesis. Proteins placed by automatic annotation (unreviewed entries).

Member: beta-ribofuranosylphenol 5'-phosphate synthase (EC 2.4.2.54). Genes: PH0227 (O57966), PH1228 (O58955)
  5-phospho-alpha-D-ribose 1-diphosphate + 4-hydroxybenzoate + H(+) = 4-(beta-D-ribofuranosyl)phenol 5'-phosphate + CO2 + diphosphate [RHEA:48556]
